Chromatin organisation > post-translational histone modification > histone acetylation > NuA4 histone acetyltransferase complex > assembly platform > assembly platform component TRA1
Marchantia polymorpha, MapMan bin assignment (MapMan store resource 538)

Identifier: 12.3.2.1.2.2
Parent bin: Chromatin organisation > post-translational histone modification > histone acetylation > NuA4 histone acetyltransferase complex > assembly platform

Genes assigned to this bin (1):
- mapoly0010s0094
